EMBL GEMs Mycobacterium sinense JDM601: Glycolysis / Gluconeogenesis
Organism: Mycobacterium sinense JDM601
22 reactions and 31 genes.
The model file names no subsystems; reactions are grouped by the subsystem or pathway that their identifiers have in BiGG, VMH, KEGG or MetaCyc, so a group may be only a fragment of its pathway.

reaction | equation | compartment | EC | gene rule | PMID
Alcohol dehydrogenase (ethanol, NADP) | Ethanol + NADP+ <-> Acetaldehyde + H+ + NADPH | cytosol | 1.1.1.1, 1.1.1.184, 1.1.1.2 | WP_013830029.1 or WP_041318105.1 | -
Enolase | D-Glycerate 2-phosphate <-> H2O + Phosphoenolpyruvate | cytosol | 4.2.1.11 | WP_013827930.1 | -
Pyruvate kinase | ADP + H+ + Phosphoenolpyruvate -> ATP + Pyruvate | cytosol | 2.7.1.40 | WP_013829060.1 | -
L-lactate dehydrogenase | L-Lactate + NAD+ <-> H+ + NADH + Pyruvate | cytosol | 1.1.1.27 | WP_013830272.1 | -
Pyruvate dehydrogenase | CoA + NAD+ + Pyruvate -> Acetyl-CoA + CO2 + NADH | cytosol | 2.3.1.12 | WP_013827392.1 and WP_013828624.1 and WP_041317681.1 | -
Phosphoenolpyruvate synthase | ATP + H2O + Pyruvate -> AMP + 2 H+ + Phosphoenolpyruvate + Phosphate | cytosol | 2.7.9.2 | WP_013830652.1 or WP_081465584.1 | -
Glycine-cleavage complex | NAD+ + Dihydrolipolprotein -> H+ + NADH + Lipoylprotein | cytosol | 1.8.1.4 | WP_013828765.1 and WP_013830055.1 | -
Hexokinase (D-glucose:ATP) | ATP + D-Glucose -> ADP + D-Glucose 6-phosphate + H+ | cytosol | 2.7.1.2 | WP_041319511.1 | -
Glucose-6-phosphate isomerase | D-Glucose 6-phosphate <-> D-Fructose 6-phosphate | cytosol | 5.3.1.9 | WP_041317212.1 | -
Phosphofructokinase | ATP + D-Fructose 6-phosphate -> ADP + D-Fructose 1,6-bisphosphate + H+ | cytosol | 2.7.1.11 | WP_013827588.1 | -
Fructose-bisphosphate aldolase | D-Fructose 1,6-bisphosphate <-> Dihydroxyacetone phosphate + Glyceraldehyde 3-phosphate | cytosol | 4.1.2.13 | WP_013827299.1 | -
Triose-phosphate isomerase | Dihydroxyacetone phosphate <-> Glyceraldehyde 3-phosphate | cytosol | 5.3.1.1 | WP_013829206.1 | -
Glyceraldehyde-3-phosphate dehydrogenase | Glyceraldehyde 3-phosphate + NAD+ + Phosphate <-> 3-Phospho-D-glyceroyl phosphate + H+ + NADH | cytosol | 1.2.1.59 | WP_013829208.1 | -
Phosphoglycerate kinase | 3-Phospho-D-glycerate + ATP <-> 3-Phospho-D-glyceroyl phosphate + ADP | cytosol | 2.7.2.3 | WP_041318030.1 | -
Fructose-bisphosphatase | D-Fructose 1,6-bisphosphate + H2O -> D-Fructose 6-phosphate + Phosphate | cytosol | 3.1.3.11 | WP_085975697.1 | -
PEPCK re | GTP + Oxaloacetate -> CO2 + GDP + Phosphoenolpyruvate | cytosol | 4.1.1.32 | WP_013827118.1 | -
Phosphoglycerate mutase | D-Glycerate 2-phosphate <-> 3-Phospho-D-glycerate | cytosol | 5.4.2.12 | WP_013827419.1 or WP_013828425.1 or WP_013828602.1 or WP_013829694.1 or WP_013830982.1 | -
1,4-alpha-glucan branching enzyme (glycogen -> bglycogen) | Glycogen -> Branching glycogen | cytosol | 2.4.1.18 | WP_013830786.1 | -
Glycogen debranching enzyme (bglycogen -> glycogen) | Branching glycogen -> Glycogen | cytosol | 2.4.1.18 | WP_013829098.1 or WP_081465587.1 | -
Glycogen phosphorylase | Glycogen + Phosphate -> D-Glucose 1-phosphate | cytosol | - | WP_013828268.1 or WP_013830786.1 | -
Glucose-1-phosphate adenylyltransferase | ATP + D-Glucose 1-phosphate + H+ -> ADPglucose + Diphosphate | cytosol | 2.7.7.27 | WP_013828129.1 | -
Glycogen synthase (ADPGlc) | ADPglucose -> ADP + Glycogen + H+ | cytosol | 2.4.1.21 | - | -

Genes: WP_013830029.1, WP_041318105.1, WP_013827930.1, WP_013827299.1, WP_085975697.1, WP_013829208.1, WP_013828765.1, WP_013830055.1, WP_013830786.1, WP_013828268.1, WP_013829098.1, WP_081465587.1, WP_013828129.1, WP_041319511.1, WP_013830272.1, WP_013827392.1, WP_013828624.1, WP_041317681.1, WP_013827118.1, WP_013827588.1, WP_041317212.1, WP_041318030.1, WP_013827419.1, WP_013828425.1, WP_013828602.1, WP_013829694.1, WP_013830982.1, WP_013830652.1, WP_081465584.1, WP_013829060.1, WP_013829206.1